Organism: Mus musculus (translated from human by orthology)

Regulation collected from pathway and interaction resources:
- Akt1 (RAC-alpha serine/threonine-protein kinase) acts on [this gene product] [HINT, HPRD, HPRD-phos, InnateDB, Lit-BM-17, PhosphoPoint, PhosphoSite, SIGNOR, dbPTM, iPTMnet; PMID 15753085, 16139227, 20068231, 21954290, 24662825, 25707853, 25732845, 30935690]
- Prkcq (Protein kinase C theta type) acts on [this gene product] [PhosphoSite, REACH, iPTMnet; PMID 23509302, 27621449, 31363053, 26378251]
- Egfr (Epidermal growth factor receptor) acts on [this gene product] [BioGRID, PhosphoSite, REACH, Sparser; PMID 15882442, 32307399, 25707853]
- Cdk5 (Cyclin-dependent kinase 5) acts on [this gene product] [PhosphoSite, iPTMnet; PMID 26286990, 27864364]
- Src (Proto-oncogene tyrosine-protein kinase Src) acts on [this gene product] [PhosphoSite, REACH, Sparser, iPTMnet; PMID 25707853]
- Signalling regulators without a cited paper, each acts on [this gene product]: Mapk1 [PhosphoSite]
- Ar (Androgen receptor) regulates transcription of [this gene product] [HTRIdb; PMID 20610535]
- Phosphorylation at Ser233 by Mapk1 [PhosphoSite]
- Phosphorylation at Ser237 by Mapk1 [PhosphoSite]
- Phosphorylation at Ser245 by Prkaa1 [PhosphoSite]
- Phosphorylation at Ser1417 by Akt1 [HPRD, KEA, PhosphoSite, SIGNOR, dbPTM; PMID 16139227, 20068231]
- Phosphorylation at Ser1677 by Cdk5 [PhosphoSite]
- Phosphorylation at Ser1691 by Prkcq [PhosphoSite, REACH; PMID 26378251]
- Phosphorylation at Tyr1767 by Src [PhosphoSite, REACH, Sparser; PMID 25707853]; Egfr [PhosphoSite, REACH, Sparser; PMID 25707853]
- Phosphorylation at Tyr1801 by Src [PhosphoSite, REACH, Sparser; PMID 25707853]; Egfr [PhosphoSite, REACH, Sparser; PMID 25707853]
- Binding partners, no direction known: Gnai3 [HINT, InnateDB; PMID 21209316, 25187647, 26126266]

Target: Ccdc88a
Identifier: Q5SNZ0
Protein name: Girdin